CDP-diacylglycerol biosynthesis in Algoriphagus aquimarinus

Class: Phospholipid metabolism. Proteins placed by automatic annotation (unreviewed entries).

Sub-pathway: CDP-diacylglycerol from sn-glycerol 3-phosphate
Step 3 of 3: phosphatidate cytidylyltransferase (EC 2.7.7.41). Genes: SAMN04489723_102220 (A0A1I0WNZ8)
  a 1,2-diacyl-sn-glycero-3-phosphate + CTP + H(+) = a CDP-1,2-diacyl-sn-glycerol + diphosphate [RHEA:16229]
